One subsystem of EMBL GEMs Paraglaciecola arctica BSs20135, a genome-scale metabolic model of Paraglaciecola arctica BSs20135: 3 reactions and 5 genes.
The model file names no subsystems; reactions are grouped by the subsystem or pathway that their identifiers have in BiGG, VMH, KEGG or MetaCyc, so a group may be only a fragment of its pathway.

- Crotonoyl-CoA + H+ + NADH => Butanoyl-CoA + NAD+ in the cytosol. Acyl-CoA dehydrogenase (butanoyl-CoA) (EC 1.3.99.2), encoded by WP_007616611.1 or WP_007617326.1 or WP_007618741.1.
- H+ + Trans-Hex-2-enoyl-CoA + NADH => Hexanoyl-CoA (n-C6:0CoA) + NAD+ in the cytosol. Acyl-CoA dehydrogenase (hexanoyl-CoA) (EC 1.3.1.44), encoded by WP_007616611.1 or WP_007617326.1 or WP_007618051.1.
- ATP + CoA + Tetradecanoate (n-C14:0) => AMP + Diphosphate + Tetradecanoyl-CoA (n-C14:0CoA) in the cytosol. Fatty acid  CoA ligase  tetradecanoate, encoded by WP_007620668.1.

Subsystem: Fatty Acid Degradation